L-serine biosynthesis in Labilithrix luteola

Class: Amino-acid biosynthesis. Proteins placed by automatic annotation (unreviewed entries).

Sub-pathway: L-serine from 3-phospho-D-glycerate
Step 1 of 3: phosphoglycerate dehydrogenase (EC 1.1.1.95); 2-oxoglutarate reductase (EC 1.1.1.399). Genes: AKJ09_06534 (A0A0K1Q240), AKJ09_10776 (A0A0K1QEF5)
  (2R)-3-phosphoglycerate + NAD(+) = 3-phosphooxypyruvate + NADH + H(+) [RHEA:12641]
  (R)-2-hydroxyglutarate + NAD(+) = 2-oxoglutarate + NADH + H(+) [RHEA:49612]
Step 2 of 3: phosphoserine transaminase (EC 2.6.1.52). Genes: serC (AKJ09_07754, A0A0K1Q5I4)
  O-phospho-L-serine + 2-oxoglutarate = 3-phosphooxypyruvate + L-glutamate [RHEA:14329]
  4-(phosphooxy)-L-threonine + 2-oxoglutarate = (R)-3-hydroxy-2-oxo-4-phosphooxybutanoate + L-glutamate [RHEA:16573]
